Organism: Mus musculus
Source: Rat Genome Database Pathway Ontology annotations
Evidence codes: ISO sequence orthology

Genes annotated directly (1):
- Cyp3a11 (cytochrome P450, family 3, subfamily a, polypeptide 11): ISO from SMPDB

Pathway: prednisone pharmacokinetics pathway
The pathway of processing - absorption, distribution, metabolism or elimination - of prednisone, a synthetic glucocorticoid. Genetic variations can result in changes in the availability of the drug.
Identifier: PW:0001863
Parent terms: is a prednisone drug pathway
